# RNA processing > RNA 3'-end processing

Organism: Brassica rapa
Source: MapMan bin assignment (PLAZA 5.0)

RNA processing > RNA 3'-end processing > mRNA polyadenylation (48):
- BraA01t00517Z
- BraA01t00782Z
- BraA01t01636Z
- BraA01t01923Z
- BraA01t03112Z
- BraA02t04689Z
- BraA02t05170Z
- BraA02t06021Z
- BraA02t06282Z
- BraA02t06312Z
- BraA02t06786Z
- BraA02t08246Z
- BraA02t09305Z
- BraA03t09938Z
- BraA03t10557Z
- BraA03t10691Z
- BraA03t10922Z
- BraA03t12552Z
- BraA03t13789Z
- BraA03t14679Z
- BraA04t17197Z
- BraA04t17587Z
- BraA04t18288Z
- BraA05t19889Z
- BraA05t22868Z
- BraA06t24051Z
- BraA06t26140Z
- BraA06t26396Z
- BraA06t27327Z
- BraA07t28782Z
- BraA07t30604Z
- BraA07t30605Z
- BraA07t30694Z
- BraA07t30971Z
- BraA07t31516Z
- BraA07t31519Z
- BraA08t34059Z
- BraA08t34399Z
- BraA08t34571Z
- BraA08t34991Z
- BraA08t35006Z
- BraA09t37907Z
- BraA09t38170Z
- BraA09t39354Z
- BraA09t41384Z
- BraA10t43392Z
- BraA10t43616Z
- BraSC35t46001Z

RNA processing > RNA 3'-end processing > snRNA maturation (5):
BraA01t01128Z, BraA05t22799Z, BraA05t22910Z, BraA03t11180Z, BraA01t03112Z

Identifier: 16.3
Parent bin: RNA processing
Child terms with annotated genes: RNA processing > RNA 3'-end processing > mRNA polyadenylation (48); RNA processing > RNA 3'-end processing > snRNA maturation (5)
